7,8-dihydroneopterin triphosphate biosynthesis in Lachnellula occidentalis

Class: Cofactor biosynthesis. Proteins placed by automatic annotation (unreviewed entries).

Sub-pathway: 7,8-dihydroneopterin triphosphate from GTP
Step 1 of 1: GTP cyclohydrolase I (EC 3.5.4.16). Genes: gch-1 (LOCC1_G007787, A0A8H8U7C3)
  GTP + H2O = 7,8-dihydroneopterin 3'-triphosphate + formate + H(+) [RHEA:17473]
